superpathway of cytosolic glycolysis (plants), pyruvate dehydrogenase and TCA cycle

Organism: Volvox carteri
Source: VcarteriCyc enzyme list, placed on PMN pathways by enzyme name (computationally predicted pathway/genome database)

Steps:
[glycolysis IV (plant cytosol)]
1. ATP + β-D-fructofuranose 6-phosphate => H+ + ADP + β-D-fructofuranose 1,6-bisphosphate (EC 2.7.1.11; 6PFRUCTPHOS-RXN)
   enzyme: 6-phosphofructokinase, encoded by Vocar.0007s0331, Vocar.0091s0008, Vocar.0091s0009, Vocar.0002s0496, Vocar.0015s0210
2. β-D-fructofuranose 6-phosphate + diphosphate => H+ + phosphate + β-D-fructofuranose 1,6-bisphosphate (EC 2.7.1.90; 2.7.1.90-RXN)
   no enzyme is linked to this step in the database
3. β-D-fructofuranose 1,6-bisphosphate <=> glycerone phosphate + D-glyceraldehyde 3-phosphate (EC 4.1.2.13; F16ALDOLASE-RXN)
   enzyme: fructose-bisphosphate aldolase, encoded by Vocar.0024s0211, Vocar.0008s0418, Vocar.0033s0026, Vocar.0130s0004
   follows step 1
4. glycerone phosphate <=> D-glyceraldehyde 3-phosphate (EC 5.3.1.1; TRIOSEPISOMERIZATION-RXN)
   enzyme: triose-phosphate isomerase, encoded by Vocar.0001s0851
5. D-glyceraldehyde 3-phosphate + phosphate + NAD+ <=> H+ + 3-phospho-D-glyceroyl phosphate + NADH (EC 1.2.1.12; GAPOXNPHOSPHN-RXN)
   enzyme: glyceraldehyde-3-phosphate dehydrogenase, encoded by Vocar.0031s0009, Vocar.0013s0021, Vocar.0017s0057
   follows step 3
6. 3-phospho-D-glyceroyl phosphate + ADP <=> 3-phospho-D-glycerate + ATP (EC 2.7.2.3; PHOSGLYPHOS-RXN)
   enzyme: phosphoglycerate kinase, encoded by Vocar.0030s0188, Vocar.0017s0058
7. D-glyceraldehyde 3-phosphate + NADP+ + H2O => 2 H+ + 3-phospho-D-glycerate + NADPH (EC 1.2.1.9; 1.2.1.9-RXN)
   enzyme: NADP-dependent glyceraldehyde-3-phosphate dehydrogenase, encoded by Vocar.0001s1126
   follows step 4
8. 3-phospho-D-glycerate <=> 2-phospho-D-glycerate (EC 5.4.2.12; 3PGAREARR-RXN)
   enzyme: 2,3-bisphosphoglycerate-independent phosphoglycerate mutase, encoded by Vocar.0002s0418, Vocar.0037s0054
   follows step 6
9. 2-phospho-D-glycerate <=> phosphoenolpyruvate + H2O (EC 4.2.1.11; 2PGADEHYDRAT-RXN)
   enzyme: enolase, encoded by Vocar.0006s0398
10. H+ + phosphoenolpyruvate + ADP => pyruvate + ATP (EC 2.7.1.40; PEPDEPHOS-RXN)
   enzyme: pyruvate kinase, encoded by Vocar.0014s0005, Vocar.0005s0375, Vocar.0028s0006, Vocar.0044s0014, Vocar.0008s0405, Vocar.0002s0096
[pyruvate decarboxylation to acetyl CoA]
11. coenzyme A + a [pyruvate dehydrogenase E2 protein] N6-S-acetyldihydrolipoyl-L-lysine => acetyl-CoA + a [pyruvate dehydrogenase E2 protein] N6-dihydrolipoyl-L-lysine (EC 2.3.1.12; RXN0-1133)
   enzyme: lipoate acetyltransferase, encoded by Vocar.0019s0109, Vocar.0008s0302, Vocar.0002s0305
   follows step 13
12. a [pyruvate dehydrogenase E2 protein] N6-dihydrolipoyl-L-lysine + NAD+ => a [pyruvate dehydrogenase E2 protein] N6-lipoyl-L-lysine + NADH + H+ (EC 1.8.1.4; RXN0-1132)
   enzyme: dihydrolipoamide dehydrogenase, encoded by Vocar.0027s0029, Vocar.0007s0425
13. pyruvate + a [pyruvate dehydrogenase E2 protein] N6-lipoyl-L-lysine + H+ => a [pyruvate dehydrogenase E2 protein] N6-S-acetyldihydrolipoyl-L-lysine + CO2 (EC 1.2.4.1; RXN0-1134)
   enzyme: pyruvate:[dihydrolipoyllysine-residue acetyltransferase]-lipoyllysine 2-oxidoreductase, encoded by Vocar.0023s0211, Vocar.0012s0101, Vocar.0023s0019, Vocar.0035s0072
[TCA cycle II (plants and fungi)]
14. fumarate + H2O <=> (S)-malate (EC 4.2.1.2; FUMHYDR-RXN)
   enzyme: fumarase C, encoded by Vocar.0045s0003, Vocar.0007s0256
   follows step 22
15. (S)-malate + NAD+ <=> oxaloacetate + NADH + H+ (EC 1.1.1.37; MALATE-DEH-RXN)
   enzyme: malate dehydrogenase, encoded by Vocar.0038s0038, Vocar.0009s0119, Vocar.0023s0031, Vocar.0031s0114, Vocar.0054s0004, Vocar.0035s0097, Vocar.0002s0152
16. acetyl-CoA + H2O + oxaloacetate => citrate + coenzyme A + H+ (EC 2.3.3.3, 2.3.3.16, 2.3.3.1; CITSYN-RXN)
   enzyme: citrate synthase, encoded by Vocar.0014s0142, Vocar.0006s0313, Vocar.0006s0312
17. citrate <=> cis-aconitate + H2O (EC 4.2.1.3; ACONITATEDEHYDR-RXN)
   enzyme: aconitase, encoded by Vocar.0001s0673
18. cis-aconitate + H2O <=> D-threo-isocitrate (EC 4.2.1.3; ACONITATEHYDR-RXN)
   enzyme: aconitase, encoded by Vocar.0001s0673
19. NAD+ + D-threo-isocitrate => 2-oxoglutarate + NADH + CO2 (EC 1.1.1.286, 1.1.1.41; ISOCITRATE-DEHYDROGENASE-NAD+-RXN)
   enzyme: isocitrate dehydrogenase, encoded by Vocar.0054s0043, Vocar.0004s0404, Vocar.0025s0166
20. 2-oxoglutarate + coenzyme A + NAD+ => succinyl-CoA + CO2 + NADH (EC 1.2.1.105; 2OXOGLUTARATEDEH-RXN)
   no enzyme is linked to this step in the database
21. succinyl-CoA + ADP + phosphate <=> succinate + coenzyme A + ATP (EC 6.2.1.5; SUCCCOASYN-RXN)
   enzyme: succinyl-CoA synthetase, encoded by Vocar.0004s0200, Vocar.0035s0094
22. an electron-transfer quinone + succinate [in] <=> an electron-transfer quinol + fumarate [in] (EC 1.3.5.1; RXN-14971; location: inner membrane (sensu Gram-negative Bacteria))
   enzyme: succinate dehydrogenase, encoded by Vocar.0045s0012, Vocar.0004s0240, Vocar.0002s0549

Genes (55): Vocar.0007s0331, Vocar.0091s0008, Vocar.0091s0009, Vocar.0002s0496, Vocar.0015s0210, Vocar.0024s0211, Vocar.0008s0418, Vocar.0033s0026, Vocar.0130s0004, Vocar.0001s0851, Vocar.0031s0009, Vocar.0013s0021, Vocar.0017s0057, Vocar.0030s0188, Vocar.0017s0058, Vocar.0001s1126, Vocar.0002s0418, Vocar.0037s0054, Vocar.0006s0398, Vocar.0014s0005, Vocar.0005s0375, Vocar.0028s0006, Vocar.0044s0014, Vocar.0008s0405, Vocar.0002s0096, Vocar.0019s0109, Vocar.0008s0302, Vocar.0002s0305, Vocar.0027s0029, Vocar.0007s0425, Vocar.0023s0211, Vocar.0012s0101, Vocar.0023s0019, Vocar.0035s0072, Vocar.0045s0003, Vocar.0007s0256, Vocar.0038s0038, Vocar.0009s0119, Vocar.0023s0031, Vocar.0031s0114, Vocar.0054s0004, Vocar.0035s0097, Vocar.0002s0152, Vocar.0014s0142, Vocar.0006s0313, Vocar.0006s0312, Vocar.0001s0673, Vocar.0054s0043, Vocar.0004s0404, Vocar.0025s0166, Vocar.0004s0200, Vocar.0035s0094, Vocar.0045s0012, Vocar.0004s0240, Vocar.0002s0549

Identifier: PWY-5464
Pathway class: Generation of Precursor Metabolites and Energy
Sub-pathways: TCA cycle II (plants and fungi); glycolysis IV (plant cytosol); pyruvate decarboxylation to acetyl CoA
Linked pathways: β-D-fructofuranose 6-phosphate -> sucrose degradation III (sucrose invertase)
Expected taxonomic range: Viridiplantae
Evidence in the reference record: author statement, experimental
References: PMID 16798850

Summary (from the reference record of this pathway):
The glycolysis pathway represented here is also known as the 'Embden-Meyerhof-Parnas pathway'. First identified in yeast cells and mammalian tissue, it is now also seen as the 'central' metabolic pathway in plants, and can be found, if at least in part, in all organisms. Glycolysis has evolved as a catabolic anaerobic pathway that fulfills two essential functions: i) it oxidizes hexoses to generate ATP, reductants and pyruvate, and ii) it is an amphibolic pathway (pathway that involves both catabolism and anabolism) because it can reversibly produce hexoses from various low-molecular weight molecules. The ultimate purpose of the pathway is to convert carbon in its reduced form in storage carbohydrates (e.g. glycogen, starch and simpler carbohydrates such as sucrose, D-glucose and D-galactose). In plants, glycolysis is the predominant pathway fueling respiration (see TCA cycle) because, unlike animal mitochondria, plant mitochondria rarely respire fatty acids. In plants, this pathway occurs in two different subcellular locations: the cytosol and plastids, which are the sites of sucrose degradation III and starch degradation II, respectively. Whereas the plastidic glycolysis pathway (see glycolysis I) is identical to the conventional microbial glycolysis, the cytosolic pathway (i.e. this pathway) is slightly modified. These pathways can interact with one another though the action of highly selective transporters present in the inner plastid envelope. In chloroplasts in the dark, as well as in plastids of non-photosynthetic tissues, the primary function of glycolysis I is the degradation of starch to generate carbon skeletons, reductants and ATP for anabolic pathways such as that of fatty acid biosynthesis initiation I via acetyl-CoA biosynthesis (from pyruvate). In the cytosol, the same products are generated from the degradation of sucrose. The pathway starts with β-D-glucose-6-phosphate, which is made available from a variety of sources (in the plant plastids, it results from starch degradation II). The first committed step of glycolysis is the reversible conversion of β-D-glucose-6-phosphate into D-fructose-6-phosphate by an hexose phosphate isomerase, which changes the pyranose configuration of glucose into the furanose configuration of fructose. The second step is catalyzed by a phosphofructokinase in the presence of ATP; this step is irreversible (in the cytosol of plants, see sucrose degradation III, an alternative enzyme uses diphosphate instead of ATP). The third step is catalyzed by an aldolase which cleaves fructose-1,6-bisphosphate into interconvertable (they are keto-enol tautomers) two three-carbon fragments: D-glyceraldehyde-3-phosphate and dihydroxyacetone phosphate. The interconversion of these tautomers is facilitated by a triose phosphate isomerase. The following reaction, which adds one phosphate residue to D-glyceraldehyde-3-phosphate to form 1,3-bisphospho-D-glycerate, is freely reversible and requires NAD+ and phosphate. The next step releases one molecule of ATP during the conversion of 1,3-bisphospho-D-glycerate into 3-phospho-D-glycerate by a Mg2+-dependent glyceraldehyde-3-phosphate kinase. The next step requires little energy change and leads to the reversible transfer of a phosphate group from the 3- to the 2-hydroxyl group of glycerate, leading to the formation of 2-phospho-D-glycerate. The removal of a molecule of water by an enolase in the presence of Mg2+ converts 2-phospho-D-glycerate into phosphoenolpyruvate. The final step of glycolysis involves the ketolization of phosphoenolpyruvate to pyruvate by a pyruvate kinase, leading to the release of a molecule of ATP. In the cytosol, there are two alternative reactions to the plastidic pathway: EC 2.7.1.90 and EC 1.2.1.9. The former represents an alternative to EC 2.7.1.11; this reaction utilizes diphosphate rather than ATP to convert D-fructose-6-phosphate to fructose-1,6-bisphosphate. The plant cytosol lacks soluble inorganic alkaline pyrophosphatases (PPiases) and, consequently, contains higher concentrations of diphosphate (up to 0.3 mM ). It has been proposed that the utilization of pyrophosphate rather than that of ATP in glycolysis is favored under nutritional Pi deprivation or oxygen deficiency [PMID 15012287]. The latter reaction, EC 1.2.1.9, provides a bypass between D-glyceraldehyde-3-phosphate and 3-phospho-D-glycerate, which allows for their conversion without phosphorylation by a non-phosphorylating glyceraldehyde 3-P dehydrogenase [PMID 15012287, 16927206]. This reaction produces NADPH but not ATP. The overall process, which requires the initial investment of one molecule of ATP to produce fructose-1,6-bisphosphate, yields four molecules of ATP and two molecules of NADH for every molecule of hexose fed to the system. The fate of the final product of glycolysis, pyruvate, depends on the state of the oxygen supply and can be consumed, for example, by the TCA cycle via the formation acetyl-CoA in aerobic conditions, or degraded to ethanol or lactate under anaerobic conditions (see sucrose degradation to ethanol and lactate (anaerobic)).
